Xylose degradation

Organism: Oryza punctata
Source: Plant Reactome R-OPU-1119451

Inferred computationally, by protein orthology, from the curated rice pathway; names of forms and residue numbers follow that pathway's proteins.

Part of: Carbohydrate metabolism

Steps in order:

Step 1. Xylose isomerase
D-xylose => D-xylulose
Takes place in: cytosol
Catalysed by: OPUNC07G24140, xylose isomerase activity (EC 5.3.1.5)
Where:
  D-xylose = aldehydo-D-xylose
Followed by: step 2

Step 2. Xylulokinase
ATP + D-xylulose => ADP + D-xylulose 5-phosphate + H+
Takes place in: cytosol
Catalysed by: xylulokinase, D-xylulokinase activity (EC 2.7.1.17)
Where:
  xylulokinase = any of OPUNC07G22500, OPUNC12G18000

Participating genes (3): OPUNC07G22500, OPUNC07G24140, OPUNC12G18000